purine ribonucleosides degradation

Organism: Escherichia coli Nissle 1917
Source: ECOL316435-WGSCyc 22.0 (computationally predicted pathway/genome database)

Reactions in order:
1. H2O + adenosine => ammonia + inosine (EC 3.5.4.4; ADENODEAMIN-RXN)
   enzyme: Adenosine deaminase, encoded by GNBM-653
   enzyme: tRNA-specific adenosine-34 deaminase, encoded by GNBM-531
2. inosine + phosphate => hypoxanthine + α-D-ribose-1-phosphate (EC 2.4.2.1; INOPHOSPHOR-RXN)
   no enzyme is linked to this step in the database
3. xanthosine + phosphate => α-D-ribose-1-phosphate + xanthine (EC 2.4.2.1; XANTHOSINEPHOSPHORY-RXN)
   enzyme: Xanthosine phosphorylase, encoded by GNBM-394
   enzyme: Purine nucleoside phosphorylase, encoded by GNBM-3171
4. guanosine + phosphate => guanine + α-D-ribose-1-phosphate (EC 2.4.2.15, 2.4.2.1; RXN0-5199)
   enzyme: Purine nucleoside phosphorylase, encoded by GNBM-3171
   enzyme: Xanthosine phosphorylase, encoded by GNBM-394
   follows step 2
5. adenosine + phosphate <=> adenine + α-D-ribose-1-phosphate (EC 2.4.2.1; ADENPHOSPHOR-RXN)
   enzyme: Xanthosine phosphorylase, encoded by GNBM-394
   enzyme: Purine nucleoside phosphorylase, encoded by GNBM-3171
   follows step 2, 3
6. α-D-ribose-1-phosphate => D-ribose 5-phosphate (EC 5.4.2.7; PPENTOMUT-RXN)
   enzyme: Phosphopentomutase, encoded by GNBM-3172
   enzyme: Phosphopentomutase like, encoded by GNBM-3282
   follows step 4, 2, 3

Genes (6): GNBM-653, GNBM-531, GNBM-394, GNBM-3171, GNBM-3172, GNBM-3282

Identifier: PWY0-1296
Pathway class: Purine Nucleotides Degradation
Linked pathways: D-ribose 5-phosphate -> pentose phosphate pathway (non-oxidative branch)
Evidence: computational
